MapMan bin: DNA damage response > homologous recombination repair (HR) > repair factor (MDC1)
Species: Amborella trichopoda
Database: MapMan bin assignment (PLAZA 5.0)
Identifier: 14.3.5
Parent bin: DNA damage response > homologous recombination repair (HR)

Genes assigned to this bin (1):
- ATR0706G247
